N-acetylneuraminate metabolism in Microbacterium trichothecenolyticum

Class: Amino-sugar metabolism. Proteins placed by automatic annotation (unreviewed entries).

Member: N-acylneuraminate cytidylyltransferase (EC 2.7.7.43). Genes: neuA (RS82_02008, A0A0M2HE03)
  an N-acylneuraminate + CTP = a CMP-N-acyl-beta-neuraminate + diphosphate [RHEA:11344]
